# One carbon pool by folate - Burkholderia aenigmatica
KEGG pathway baen00670
Organism: Burkholderia aenigmatica (Prokaryotes > Bacteria > Betaproteobacteria > Burkholderia)
Projected from a reference pathway through KEGG orthologs, so not all of it need apply to this organism.
Class: Metabolism > Metabolism of cofactors and vitamins

## C1-unit interconversion, prokaryotes (module M00140, partly present)
Step 1: Tetrahydrofolate <=> 5,10-Methylenetetrahydrofolate. 5,10-Methylenetetrahydrofolate + Glycine + H2O <=> Tetrahydrofolate + L-Serine (R00945, EC 2.1.2.1). Catalysed by glycine hydroxymethyltransferase: L3V59_31440, L3V59_26190.
Step 2: 5,10-Methylenetetrahydrofolate <=> 5,10-Methenyltetrahydrofolate. 5,10-Methylenetetrahydrofolate + NADP+ <=> 5,10-Methenyltetrahydrofolate + NADPH (R01220, EC 1.5.1.5). Catalysed by methylenetetrahydrofolate dehydrogenase (NADP+) / methenyltetrahydrofolate cyclohydrolase: folD (L3V59_12245).
Step 3: 5,10-Methenyltetrahydrofolate <=> 10-Formyltetrahydrofolate. 5,10-Methenyltetrahydrofolate + H2O <=> 10-Formyltetrahydrofolate + H+ (R01655, EC 3.5.4.9). Catalysed by methylenetetrahydrofolate dehydrogenase (NADP+) / methenyltetrahydrofolate cyclohydrolase: folD.
Step 4: 10-Formyltetrahydrofolate <=> Tetrahydrofolate. Reaction R00943. No gene is listed for this step.

## Further reactions
  5-Methyltetrahydrofolate <=> Tetrahydrofolate. 5-Methyltetrahydrofolate + L-Homocysteine <=> Tetrahydrofolate + L-Methionine (R00946, EC 2.1.1.13). Catalysed by 5-methyltetrahydrofolate--homocysteine methyltransferase: metH (L3V59_16720), L3V59_16715.
  Tetrahydrofolate <=> 5,10-Methylenetetrahydrofolate. [Protein]-S8-aminomethyldihydrolipoyllysine + Tetrahydrofolate <=> Dihydrolipoylprotein + 5,10-Methylenetetrahydrofolate + Ammonia (R04125, EC 2.1.2.10). Catalysed by glycine cleavage system T protein (aminomethyltransferase): gcvT (L3V59_00765).
  5,10-Methylenetetrahydrofolate <=> Dihydrofolate. dUMP + 5,10-Methylenetetrahydrofolate <=> Dihydrofolate + dTMP (R02101, EC 2.1.1.45). Catalysed by thymidylate synthase: L3V59_05395.
  Dihydrofolate <=> Tetrahydrofolate. Tetrahydrofolate + NAD+ <=> Dihydrofolate + NADH + H+ (R00936, EC 1.5.1.3). Catalysed by dihydrofolate reductase: L3V59_05380.
  Dihydrofolate <=> Tetrahydrofolate. Tetrahydrofolate + NADP+ <=> Dihydrofolate + NADPH + H+ (R00939, EC 1.5.1.3). Catalysed by dihydrofolate reductase: L3V59_05380.
  5,10-Methylenetetrahydrofolate => 5-Methyltetrahydrofolate. 5-Methyltetrahydrofolate + NAD+ <=> 5,10-Methylenetetrahydrofolate + NADH + H+ (R07168, EC 1.5.1.54). Catalysed by methylenetetrahydrofolate reductase (NADH): metF (L3V59_00995), L3V59_40575.
  5,10-Methenyltetrahydrofolate => Folinic acid. Folinic acid <=> 5,10-Methenyltetrahydrofolate + H2O (R02300, EC 2.1.2.10). Catalysed by glycine cleavage system T protein (aminomethyltransferase): gcvT.
  Folinic acid => 5,10-Methenyltetrahydrofolate. ATP + Folinic acid + H+ <=> ADP + Orthophosphate + 5,10-Methenyltetrahydrofolate (R02301, EC 6.3.3.2). Catalysed by 5-formyltetrahydrofolate cyclo-ligase: L3V59_17295.
  5,10-Methenyltetrahydrofolate => Tetrahydrofolate. 5'-Phosphoribosylglycinamide + 5,10-Methenyltetrahydrofolate + H2O <=> 5'-Phosphoribosyl-N-formylglycinamide + Tetrahydrofolate (R04326, EC 2.1.2.2). Catalysed by phosphoribosylglycinamide formyltransferase 1: purN (L3V59_14505).
  10-Formyltetrahydrofolate => Tetrahydrofolate. 10-Formyltetrahydrofolate + H2O <=> Formate + Tetrahydrofolate (R00944, EC 3.5.1.10). Catalysed by formyltetrahydrofolate deformylase: purU (L3V59_16010), purU (L3V59_26125).
  10-Formyltetrahydrofolate => Tetrahydrofolate. L-Methionyl-tRNA + 10-Formyltetrahydrofolate <=> Tetrahydrofolate + N-Formylmethionyl-tRNA (R03940, EC 2.1.2.9). Catalysed by methionyl-tRNA formyltransferase: fmt (L3V59_17795).
  10-Formyltetrahydrofolate <=> Tetrahydrofolate. 10-Formyltetrahydrofolate + 5'-Phosphoribosylglycinamide <=> Tetrahydrofolate + 5'-Phosphoribosyl-N-formylglycinamide (R04325, EC 2.1.2.2). Catalysed by phosphoribosylglycinamide formyltransferase 1: purN.
  10-Formyltetrahydrofolate <=> Tetrahydrofolate. 10-Formyltetrahydrofolate + 1-(5'-Phosphoribosyl)-5-amino-4-imidazolecarboxamide <=> Tetrahydrofolate + 1-(5'-Phosphoribosyl)-5-formamido-4-imidazolecarboxamide (R04560, EC 2.1.2.3). Catalysed by phosphoribosylaminoimidazolecarboxamide formyltransferase / IMP cyclohydrolase: purH (L3V59_03295).
  Folate => Tetrahydrofolate. Tetrahydrofolate + 2 NAD+ <=> Folate + 2 NADH + 2 H+ (R00937, EC 1.5.1.3). Catalysed by dihydrofolate reductase: L3V59_05380.
  Folate => Tetrahydrofolate. Tetrahydrofolate + 2 NADP+ <=> Folate + 2 NADPH + 2 H+ (R00940, EC 1.5.1.3). Catalysed by dihydrofolate reductase: L3V59_05380.
  Folate <=> Dihydrofolate. Dihydrofolate + NAD+ <=> Folate + NADH + H+ (R02235, EC 1.5.1.3). Catalysed by dihydrofolate reductase: L3V59_05380.
  Folate <=> Dihydrofolate. Dihydrofolate + NADP+ <=> Folate + NADPH + H+ (R02236, EC 1.5.1.3). Catalysed by dihydrofolate reductase: L3V59_05380.

## Modules complete in this genome
  Tetrahydrofolate biosynthesis, GTP => THF (M00126)
  Betaine biosynthesis, choline => betaine (M00555)
  Glycine cleavage system (M00621)
